L-proline biosynthesis in Halobacterium bonnevillei

Class: Amino-acid biosynthesis. Proteins placed by automatic annotation (unreviewed entries).

Sub-pathway: L-glutamate 5-semialdehyde from L-glutamate
Step 1 of 2: glutamate 5-kinase (EC 2.7.2.11). Genes: proB (GRX66_16715, A0A6B0SSY6)
  L-glutamate + ATP = L-glutamyl 5-phosphate + ADP [RHEA:14877]

Sub-pathway: L-proline from L-glutamate 5-semialdehyde
Step 1 of 1: pyrroline-5-carboxylate reductase (EC 1.5.1.2). Genes: proC (GRX66_16710, A0A6B0SRH9)
  L-proline + NAD(+) = (S)-1-pyrroline-5-carboxylate + NADH + 2 H(+) [RHEA:14105]
  L-proline + NADP(+) = (S)-1-pyrroline-5-carboxylate + NADPH + 2 H(+) [RHEA:14109]
